Tetrahydrofolate biosynthesis II

Organism: Oryza brachyantha
Source: Plant Reactome R-OBR-1119523; GO: tetrahydrofolate biosynthetic process (GO:0046654)

Inferred computationally, by protein orthology, from the curated rice pathway; names of forms and residue numbers follow that pathway's proteins.

Part of: Cofactor biosyntheses

Steps, following the curated links (steps without a link are placed after those that make their inputs):

(1) dihydroneopterin aldolase
dihydroneopterin -> glycolaldehyde + 6-hydroxymethyl-dihydropterin
Location: cytosol
Catalysed by: dihydroneopterin aldolase, dihydroneopterin aldolase activity (EC 4.1.2.25)
Where:
  dihydroneopterin = 7,8-dihydroneopterin
  dihydroneopterin aldolase = any of LOC102717735, OB09G26190
Leads to: step 2

(2) 2-amino-4-hydroxy-6-hydroxymethyldihydropteridine pyrophosphokinase
6-hydroxymethyl-dihydropterin + ATP -> 2-amino-4-hydroxy-6-hydroxymethyl-7,8-dihydropteridine diphosphate + AMP
Location: cytosol
Catalysed by: OB07G27900, 2-amino-4-hydroxy-6-hydroxymethyldihydropteridine diphosphokinase activity (EC 2.7.6.3)
Where:
  2-amino-4-hydroxy-6-hydroxymethyl-7,8-dihydropteridine diphosphate = (2-amino-4-hydroxy-7,8-dihydropteridin-6-yl)methyl trihydrogen diphosphate
Leads to: step 3

(3) Dihydropteroate synthase
ABENZ + 2-amino-4-hydroxy-6-hydroxymethyl-7,8-dihydropteridine diphosphate -> 7,8-dihydropteroate + PPi
Location: cytosol
Catalysed by: dihydropteroate synthase, dihydropteroate synthase activity (EC 2.5.1.15)
Where:
  ABENZ = 4-aminobenzoic acid
  7,8-dihydropteroate = 7,8-dihydropteroic acid
  dihydropteroate synthase = any of OB07G27900, OB10G21530

(4) dihydrofolate reductase
DHF + NADPH + H+ -> NADP+ + THF
Location: cytosol
Catalysed by: Homologues of bifunctional dihydrofolate reductase-thymidylate synthase (LOC_OS12G26060.1), dihydrofolate reductase activity (EC 1.5.1.3)
Where:
  DHF = dihydrofolate(2-)
  THF = (6S)-5,6,7,8-tetrahydrofolate(2-)
  Homologues of bifunctional dihydrofolate reductase-thymidylate synthase (LOC_OS12G26060.1) = any of LOC102699594, OB12G19370
Leads to: step 6, step 5
Leads on, in another pathway, to: Glycine hydroxymethyltransferase (in Glycine biosynthesis I); Glycine hydroxymethyltransferase II (in Folate polyglutamylation I)

(5) tetrahydrofolate synthase
ATP + L-Glu + THF -> ADP + Pi + THF-L-glutamate
Location: cytosol
Catalysed by: tetrahydrofolate synthase, tetrahydrofolylpolyglutamate synthase activity (EC 6.3.2.17)
Where:
  L-Glu = L-glutamate(1-)
  THF-L-glutamate = 5,6,7,8-tetrahydrofolyl-L-glutamic acid
  tetrahydrofolate synthase = any of OB10G22100, LOC102710859, OB10G24860

(6) folylpolyglutamate synthetase
ATP + a tetrahydrofolate polyglutamate + L-Glu -> ADP + Pi + a tetrahydrofolate polyglutamate
Location: cytosol
Catalysed by: tetrahydrofolate synthase, tetrahydrofolylpolyglutamate synthase activity (EC 6.3.2.17)
Follows, from another pathway: Glycine hydroxymethyltransferase (in Glycine biosynthesis I)

(7) an N10-formyl-tetrahydrofolate+ADP+phosphate->a tetrahydrofolate polyglutamate+ATP+formate
an N10-formyl-tetrahydrofolate + ADP + Pi -> a tetrahydrofolate polyglutamate + ATP + HCOOH
Location: cytosol
Catalysed by: OB09G18660
Where:
  HCOOH = formate

Members (10): LOC102699594, LOC102710859, LOC102717735, OB07G27900, OB09G18660, OB09G26190, OB10G21530, OB10G22100, OB10G24860, OB12G19370